Glycerolipid metabolism in Tetrapisispora phaffii (part 4 of 4)
Subsystem of ecModel_batch (Yeast-Species-GEMs, ec_Tetrapisispora_phaffii_GEM), a genome-scale metabolic model of Tetrapisispora phaffii. It holds 475 reactions and 29 genes.

reaction | equation | compartment | EC | gene rule | PMID
dihydroxyacetone phosphate acyltransferase (16:0), ER membrane | palmitoyl-CoA + dihydroxyacetone phosphate -> coenzyme A + acylglycerone phosphate (16:0) | endoplasmic reticulum membrane | 2.3.1.15, 2.3.1.42 | SCT1 or GPT2 | -
dihydroxyacetone phosphate acyltransferase (16:1), ER membrane | palmitoleoyl-CoA(4-) + dihydroxyacetone phosphate -> coenzyme A + acylglycerone phosphate (16:1) | endoplasmic reticulum membrane | 2.3.1.15, 2.3.1.42 | SCT1 or GPT2 | -
dihydroxyacetone phosphate acyltransferase (18:0), ER membrane | stearoyl-CoA + dihydroxyacetone phosphate -> coenzyme A + acylglycerone phosphate (18:0) | endoplasmic reticulum membrane | 2.3.1.15, 2.3.1.42 | GPT2 | -
dihydroxyacetone phosphate acyltransferase (18:1), ER membrane | oleoyl-CoA + dihydroxyacetone phosphate -> coenzyme A + acylglycerone phosphate (18:1) | endoplasmic reticulum membrane | 2.3.1.15, 2.3.1.42 | GPT2 | -
glycerol-3-phosphate acyltransferase (16:0), lipid particle | glycerol 3-phosphate + palmitoyl-CoA -> coenzyme A + 1-acyl-sn-glycerol 3-phosphate (16:0) | lipid particle | 2.3.1.15, 2.3.1.42 | GPT2 | -
1-acyl-sn-glycerol-3-phosphate acyltransferase (1-16:0, 2-18:1), lipid particle (arm) | oleoyl-CoA + 1-acyl-sn-glycerol 3-phosphate (16:0) -> pmet_r_2340 | lipid particle | - | SLC1 or TGL4 or TGL5 | -
1-acyl-sn-glycerol-3-phosphate acyltransferase (1-16:0, 2-18:1), lipid particle (No1) | 0.0037037 prot_I2GWV3 [cytoplasm] + pmet_r_2340 [lipid particle] -> coenzyme A [lipid particle] + phosphatidate (1-16:0, 2-18:1) [lipid particle] | several | - | SLC1 | -
1-acyl-sn-glycerol-3-phosphate acyltransferase (1-16:0, 2-18:1), lipid particle (No2) | pmet_r_2340 [lipid particle] + 0.0037037 prot_I2H8W8 [cytoplasm] -> coenzyme A [lipid particle] + phosphatidate (1-16:0, 2-18:1) [lipid particle] | several | - | TGL4 | -
glycerol-3-phosphate acyltransferase (16:1), lipid particle | glycerol 3-phosphate + palmitoleoyl-CoA(4-) -> coenzyme A + 1-acyl-sn-glycerol 3-phosphate (16:1) | lipid particle | 2.3.1.15, 2.3.1.42 | GPT2 | -
1-acyl-sn-glycerol-3-phosphate acyltransferase (1-16:1, 2-18:1), lipid particle (arm) | oleoyl-CoA + 1-acyl-sn-glycerol 3-phosphate (16:1) -> pmet_r_2341 | lipid particle | - | SLC1 or TGL4 or TGL5 | -
1-acyl-sn-glycerol-3-phosphate acyltransferase (1-16:1, 2-18:1), lipid particle (No1) | 0.0037037 prot_I2GWV3 [cytoplasm] + pmet_r_2341 [lipid particle] -> coenzyme A [lipid particle] + phosphatidate (1-16:1, 2-18:1) [lipid particle] | several | - | SLC1 | -
1-acyl-sn-glycerol-3-phosphate acyltransferase (1-16:1, 2-18:1), lipid particle (No2) | 0.0037037 prot_I2H8W8 [cytoplasm] + pmet_r_2341 [lipid particle] -> coenzyme A [lipid particle] + phosphatidate (1-16:1, 2-18:1) [lipid particle] | several | - | TGL4 | -
glycerol-3-phosphate acyltransferase (18:0), lipid particle | glycerol 3-phosphate + stearoyl-CoA -> coenzyme A + 1-acyl-sn-glycerol 3-phosphate (18:0) | lipid particle | 2.3.1.15, 2.3.1.42 | GPT2 | -
1-acyl-sn-glycerol-3-phosphate acyltransferase (1-18:0, 2-18:1), lipid particle (arm) | oleoyl-CoA + 1-acyl-sn-glycerol 3-phosphate (18:0) -> pmet_r_2342 | lipid particle | - | SLC1 or TGL4 or TGL5 | -
1-acyl-sn-glycerol-3-phosphate acyltransferase (1-18:0, 2-18:1), lipid particle (No1) | 0.0037037 prot_I2GWV3 [cytoplasm] + pmet_r_2342 [lipid particle] -> coenzyme A [lipid particle] + phosphatidate (1-18:0, 2-18:1) [lipid particle] | several | - | SLC1 | -
1-acyl-sn-glycerol-3-phosphate acyltransferase (1-18:0, 2-18:1), lipid particle (No2) | 0.0037037 prot_I2H8W8 [cytoplasm] + pmet_r_2342 [lipid particle] -> coenzyme A [lipid particle] + phosphatidate (1-18:0, 2-18:1) [lipid particle] | several | - | TGL4 | -
glycerol-3-phosphate acyltransferase (18:1), lipid particle | glycerol 3-phosphate + oleoyl-CoA -> coenzyme A + 1-acyl-sn-glycerol 3-phosphate (18:1) | lipid particle | 2.3.1.15, 2.3.1.42 | GPT2 | -
1-acyl-sn-glycerol-3-phosphate acyltransferase (1-18:1, 2-18:1), lipid particle (arm) | oleoyl-CoA + 1-acyl-sn-glycerol 3-phosphate (18:1) -> pmet_r_2343 | lipid particle | - | SLC1 or TGL4 or TGL5 | -
1-acyl-sn-glycerol-3-phosphate acyltransferase (1-18:1, 2-18:1), lipid particle (No1) | 0.0037037 prot_I2GWV3 [cytoplasm] + pmet_r_2343 [lipid particle] -> coenzyme A [lipid particle] + phosphatidate (1-18:1, 2-18:1) [lipid particle] | several | - | SLC1 | -
1-acyl-sn-glycerol-3-phosphate acyltransferase (1-18:1, 2-18:1), lipid particle (No2) | 0.0037037 prot_I2H8W8 [cytoplasm] + pmet_r_2343 [lipid particle] -> coenzyme A [lipid particle] + phosphatidate (1-18:1, 2-18:1) [lipid particle] | several | - | TGL4 | -
dihydroxyacetone phosphate acyltransferase (16:0), lipid particle | dihydroxyacetone phosphate + palmitoyl-CoA -> coenzyme A + acylglycerone phosphate (16:0) | lipid particle | 2.3.1.15, 2.3.1.42 | GPT2 | -
dihydroxyacetone phosphate acyltransferase (16:1), lipid particle | dihydroxyacetone phosphate + palmitoleoyl-CoA(4-) -> coenzyme A + acylglycerone phosphate (16:1) | lipid particle | 2.3.1.15, 2.3.1.42 | GPT2 | -
dihydroxyacetone phosphate acyltransferase (18:0), lipid particle | dihydroxyacetone phosphate + stearoyl-CoA -> coenzyme A + acylglycerone phosphate (18:0) | lipid particle | 2.3.1.15, 2.3.1.42 | GPT2 | -
dihydroxyacetone phosphate acyltransferase (18:1), lipid particle | dihydroxyacetone phosphate + oleoyl-CoA -> coenzyme A + acylglycerone phosphate (18:1) | lipid particle | 2.3.1.15, 2.3.1.42 | GPT2 | -
DGPP phosphatase (1-16:0, 2-16:1), vacuolar membrane | H2O + 1,2-diacylglycerol 3-diphosphate (1-16:0, 2-16:1) -> phosphatidate (1-16:0, 2-16:1) + phosphate + H+ | vacuolar membrane | 3.1.3.4, 3.1.3.81 | DPP1 | -
PA phosphatase (1-16:0, 2-16:1), vacuolar membrane | phosphatidate (1-16:0, 2-16:1) + H2O -> phosphate + diglyceride (1-16:0, 2-16:1) | vacuolar membrane | 3.1.3.4, 3.1.3.81 | DPP1 | -
DGPP phosphatase (1-16:1, 2-16:1), vacuolar membrane | H2O + 1,2-diacylglycerol 3-diphosphate (1-16:1, 2-16:1) -> phosphate + phosphatidate (1-16:1, 2-16:1) + H+ | vacuolar membrane | 3.1.3.4, 3.1.3.81 | DPP1 | -
PA phosphatase (1-16:1, 2-16:1), vacuolar membrane | H2O + phosphatidate (1-16:1, 2-16:1) -> phosphate + diglyceride (1-16:1, 2-16:1) | vacuolar membrane | 3.1.3.4, 3.1.3.81 | DPP1 | -
DGPP phosphatase (1-18:0, 2-16:1), vacuolar membrane | H2O + 1,2-diacylglycerol 3-diphosphate (1-18:0, 2-16:1) -> phosphate + phosphatidate (1-18:0, 2-16:1) + H+ | vacuolar membrane | 3.1.3.4, 3.1.3.81 | DPP1 | -
PA phosphatase (1-18:0, 2-16:1), vacuolar membrane | H2O + phosphatidate (1-18:0, 2-16:1) -> phosphate + diglyceride (1-18:0, 2-16:1) | vacuolar membrane | 3.1.3.4, 3.1.3.81 | DPP1 | -
DGPP phosphatase (1-18:1, 2-16:1), vacuolar membrane | H2O + 1,2-diacylglycerol 3-diphosphate (1-18:1, 2-16:1) -> phosphate + phosphatidate (1-18:1, 2-16:1) + H+ | vacuolar membrane | 3.1.3.4, 3.1.3.81 | DPP1 | -
PA phosphatase (1-18:1, 2-16:1), vacuolar membrane | H2O + phosphatidate (1-18:1, 2-16:1) -> phosphate + diglyceride (1-18:1, 2-16:1) | vacuolar membrane | 3.1.3.4, 3.1.3.81 | DPP1 | -
DGPP phosphatase (1-16:0, 2-18:1), vacuolar membrane | H2O + 1,2-diacylglycerol 3-diphosphate (1-16:0, 2-18:1) -> phosphate + phosphatidate (1-16:0, 2-18:1) + H+ | vacuolar membrane | 3.1.3.4, 3.1.3.81 | DPP1 | -
PA phosphatase (1-16:0, 2-18:1), vacuolar membrane | H2O + phosphatidate (1-16:0, 2-18:1) -> phosphate + diglyceride (1-16:0, 2-18:1) | vacuolar membrane | 3.1.3.4, 3.1.3.81 | DPP1 | -
DGPP phosphatase (1-16:1, 2-18:1), vacuolar membrane | H2O + 1,2-diacylglycerol 3-diphosphate (1-16:1, 2-18:1) -> phosphate + phosphatidate (1-16:1, 2-18:1) + H+ | vacuolar membrane | 3.1.3.4, 3.1.3.81 | DPP1 | -
PA phosphatase (1-16:1, 2-18:1), vacuolar membrane | H2O + phosphatidate (1-16:1, 2-18:1) -> phosphate + diglyceride (1-16:1, 2-18:1) | vacuolar membrane | 3.1.3.4, 3.1.3.81 | DPP1 | -
DGPP phosphatase (1-18:0, 2-18:1), vacuolar membrane | H2O + 1,2-diacylglycerol 3-diphosphate (1-18:0, 2-18:1) -> phosphate + phosphatidate (1-18:0, 2-18:1) + H+ | vacuolar membrane | 3.1.3.4, 3.1.3.81 | DPP1 | -
PA phosphatase (1-18:0, 2-18:1), vacuolar membrane | H2O + phosphatidate (1-18:0, 2-18:1) -> phosphate + diglyceride (1-18:0, 2-18:1) | vacuolar membrane | 3.1.3.4, 3.1.3.81 | DPP1 | -
DGPP phosphatase (1-18:1, 2-18:1), vacuolar membrane | H2O + 1,2-diacylglycerol 3-diphosphate (1-18:1, 2-18:1) -> phosphate + phosphatidate (1-18:1, 2-18:1) + H+ | vacuolar membrane | 3.1.3.4, 3.1.3.81 | DPP1 | -
PA phosphatase (1-18:1, 2-18:1), vacuolar membrane | H2O + phosphatidate (1-18:1, 2-18:1) -> phosphate + diglyceride (1-18:1, 2-18:1) | vacuolar membrane | 3.1.3.4, 3.1.3.81 | DPP1 | -
lysoPA phosphatase (16:0), vacuolar membrane | H2O + 1-acyl-sn-glycerol 3-phosphate (16:0) -> phosphate + 1-monoglyceride (16:0) | vacuolar membrane | 3.1.3.4, 3.1.3.81 | DPP1 | -
lysoPA phosphatase (16:1), vacuolar membrane | H2O + 1-acyl-sn-glycerol 3-phosphate (16:1) -> phosphate + 1-monoglyceride (16:1) | vacuolar membrane | 3.1.3.4, 3.1.3.81 | DPP1 | -
lysoPA phosphatase (18:0), vacuolar membrane | H2O + 1-acyl-sn-glycerol 3-phosphate (18:0) -> phosphate + 1-monoglyceride (18:0) | vacuolar membrane | 3.1.3.4, 3.1.3.81 | DPP1 | -
lysoPA phosphatase (18:1), vacuolar membrane | H2O + 1-acyl-sn-glycerol 3-phosphate (18:1) -> phosphate + 1-monoglyceride (18:1) | vacuolar membrane | 3.1.3.4, 3.1.3.81 | DPP1 | -
DAG lipase (1-16:0, 2-18:1), mitochondrion | H2O + diglyceride (1-16:0, 2-18:1) -> H+ + 1-monoglyceride (16:0) + oleate | mitochondrion | 3.1.1.3 | TGL2 | -
DAG lipase (1-16:1, 2-18:1), mitochondrion | H2O + diglyceride (1-16:1, 2-18:1) -> H+ + oleate + 1-monoglyceride (16:1) | mitochondrion | 3.1.1.3 | TGL2 | -
DAG lipase (1-18:0, 2-18:1), mitochondrion | H2O + diglyceride (1-18:0, 2-18:1) -> H+ + oleate + 1-monoglyceride (18:0) | mitochondrion | 3.1.1.3 | TGL2 | -
DAG lipase (1-18:1, 2-18:1), mitochondrion | H2O + diglyceride (1-18:1, 2-18:1) -> H+ + oleate + 1-monoglyceride (18:1) | mitochondrion | 3.1.1.3 | TGL2 | -
PC phospholipase A2 (1-16:0, 2-16:1), lipid particle | H2O + phosphatidylcholine (1-16:0, 2-16:1) -> H+ + palmitoleate + 1-acylglycerophosphocholine (16:0) | lipid particle | 3.1.1.3 | TGL4 | -
PC phospholipase A2 (1-16:1, 2-16:1), lipid particle | H2O + phosphatidylcholine (1-16:1, 2-16:1) -> H+ + palmitoleate + 1-acylglycerophosphocholine (16:1) | lipid particle | 3.1.1.3 | TGL4 | -
PC phospholipase A2 (1-18:0, 2-16:1), lipid particle | H2O + phosphatidylcholine (1-18:0, 2-16:1) -> H+ + palmitoleate + 1-acylglycerophosphocholine (18:0) | lipid particle | 3.1.1.3 | TGL4 | -
PC phospholipase A2 (1-18:1, 2-16:1), lipid particle | H2O + phosphatidylcholine (1-18:1, 2-16:1) -> H+ + palmitoleate + 1-acylglycerophosphocholine (18:1) | lipid particle | 3.1.1.3 | TGL4 | -
PC phospholipase A2 (1-16:0, 2-18:1), lipid particle | H2O + phosphatidylcholine (1-16:0, 2-18:1) -> H+ + oleate + 1-acylglycerophosphocholine (16:0) | lipid particle | 3.1.1.3 | TGL4 | -
PC phospholipase A2 (1-16:1, 2-18:1), lipid particle | H2O + phosphatidylcholine (1-16:1, 2-18:1) -> H+ + oleate + 1-acylglycerophosphocholine (16:1) | lipid particle | 3.1.1.3 | TGL4 | -
PC phospholipase A2 (1-18:0, 2-18:1), lipid particle | H2O + phosphatidylcholine (1-18:0, 2-18:1) -> H+ + oleate + 1-acylglycerophosphocholine (18:0) | lipid particle | 3.1.1.3 | TGL4 | -
PC phospholipase A2 (1-18:1, 2-18:1), lipid particle | H2O + phosphatidylcholine (1-18:1, 2-18:1) -> H+ + oleate + 1-acylglycerophosphocholine (18:1) | lipid particle | 3.1.1.3 | TGL4 | -
PE phospholipase A2 (1-16:0, 2-16:1), lipid particle | H2O + phosphatidylethanolamine (1-16:0, 2-16:1) -> H+ + palmitoleate + 1-acylglycerophosphoethanolamine (16:0) | lipid particle | 3.1.1.3 | TGL4 | -
lysoPE (1-16:0) oleoyl-CoA acyltransferase, lipid particle | oleoyl-CoA + 1-acylglycerophosphoethanolamine (16:0) -> coenzyme A + phosphatidylethanolamine (1-16:0, 2-18:1) | lipid particle | 3.1.1.3 | TGL3 | -
PE phospholipase A2 (1-16:0, 2-18:1), lipid particle | H2O + phosphatidylethanolamine (1-16:0, 2-18:1) -> H+ + oleate + 1-acylglycerophosphoethanolamine (16:0) | lipid particle | 3.1.1.3 | TGL4 | -
PE phospholipase A2 (1-16:1, 2-16:1), lipid particle | H2O + phosphatidylethanolamine (1-16:1, 2-16:1) -> H+ + palmitoleate + 1-acylglycerophosphoethanolamine (16:1) | lipid particle | 3.1.1.3 | TGL4 | -
lysoPE (1-16:1) oleoyl-CoA acyltransferase, lipid particle | oleoyl-CoA + 1-acylglycerophosphoethanolamine (16:1) -> coenzyme A + phosphatidylethanolamine (1-16:1, 2-18:1) | lipid particle | 3.1.1.3 | TGL3 | -
PE phospholipase A2 (1-16:1, 2-18:1), lipid particle | H2O + phosphatidylethanolamine (1-16:1, 2-18:1) -> H+ + oleate + 1-acylglycerophosphoethanolamine (16:1) | lipid particle | 3.1.1.3 | TGL4 | -
PE phospholipase A2 (1-18:0, 2-16:1), lipid particle | H2O + phosphatidylethanolamine (1-18:0, 2-16:1) -> H+ + palmitoleate + 1-acylglycerophosphoethanolamine (18:0) | lipid particle | 3.1.1.3 | TGL4 | -
lysoPE (1-18:0) oleoyl-CoA acyltransferase, lipid particle | oleoyl-CoA + 1-acylglycerophosphoethanolamine (18:0) -> coenzyme A + phosphatidylethanolamine (1-18:0, 2-18:1) | lipid particle | 3.1.1.3 | TGL3 | -
PE phospholipase A2 (1-18:0, 2-18:1), lipid particle | H2O + phosphatidylethanolamine (1-18:0, 2-18:1) -> H+ + oleate + 1-acylglycerophosphoethanolamine (18:0) | lipid particle | 3.1.1.3 | TGL4 | -
PE phospholipase A2 (1-18:1, 2-16:1), lipid particle | H2O + phosphatidylethanolamine (1-18:1, 2-16:1) -> H+ + palmitoleate + 1-acylglycerophosphoethanolamine (18:1) | lipid particle | 3.1.1.3 | TGL4 | -
lysoPE (1-18:1) oleoyl-CoA acyltransferase, lipid particle | oleoyl-CoA + 1-acylglycerophosphoethanolamine (18:1) -> coenzyme A + phosphatidylethanolamine (1-18:1, 2-18:1) | lipid particle | 3.1.1.3 | TGL3 | -
PE phospholipase A2 (1-18:1, 2-18:1), lipid particle | H2O + phosphatidylethanolamine (1-18:1, 2-18:1) -> H+ + oleate + 1-acylglycerophosphoethanolamine (18:1) | lipid particle | 3.1.1.3 | TGL4 | -
glycerol kinase | ATP + glycerol -> ADP + glycerol 3-phosphate + H+ | cytoplasm | 2.7.1.30 | GUT1 | -
glycerol-3-phosphatase | glycerol 3-phosphate + H2O -> glycerol + phosphate | cytoplasm | 3.1.3.21 | GPP2 or GPP1 | -
diacylglycerol acyltransferase (1-16:0, 2-16:1, 3-16:0), lipid particle | palmitoyl-CoA + diglyceride (1-16:0, 2-16:1) -> coenzyme A + triglyceride (1-16:0, 2-16:1, 3-16:0) | lipid particle | 2.3.1.20, 2.3.1.22 | DGA1 | -
TAG lipase (1-16:0, 2-16:1, 3-16:0), lipid particle | triglyceride (1-16:0, 2-16:1, 3-16:0) + H2O -> H+ + palmitate + diglyceride (1-16:0, 2-16:1) | lipid particle | 3.1.1.-, 3.1.1.3 | LDH1 or TGL4 or TGL3 or TGL5 or ATG15 | -
diacylglycerol acyltransferase (1-16:0, 2-16:1, 3-16:1), lipid particle | palmitoleoyl-CoA(4-) + diglyceride (1-16:0, 2-16:1) -> coenzyme A + triglyceride (1-16:0, 2-16:1, 3-16:1) | lipid particle | 2.3.1.20, 2.3.1.22 | DGA1 | -
TAG lipase (1-16:0, 2-16:1, 3-16:1), lipid particle | triglyceride (1-16:0, 2-16:1, 3-16:1) + H2O -> H+ + palmitoleate + diglyceride (1-16:0, 2-16:1) | lipid particle | 3.1.1.-, 3.1.1.3 | LDH1 or TGL4 or TGL3 or TGL5 | -
diacylglycerol acyltransferase (1-16:0, 2-16:1, 3-18:0), lipid particle | stearoyl-CoA + diglyceride (1-16:0, 2-16:1) -> coenzyme A + triglyceride (1-16:0, 2-16:1, 3-18:0) | lipid particle | 2.3.1.20, 2.3.1.22 | DGA1 | -
TAG lipase (1-16:0, 2-16:1, 3-18:0), lipid particle | triglyceride (1-16:0, 2-16:1, 3-18:0) + H2O -> H+ + stearate + diglyceride (1-16:0, 2-16:1) | lipid particle | 3.1.1.-, 3.1.1.3 | LDH1 or TGL4 or TGL3 or TGL5 | -
diacylglycerol acyltransferase (1-16:0, 2-16:1, 3-18:1), lipid particle | oleoyl-CoA + diglyceride (1-16:0, 2-16:1) -> coenzyme A + triglyceride (1-16:0, 2-16:1, 3-18:1) | lipid particle | 2.3.1.20, 2.3.1.22 | DGA1 | -
TAG lipase (1-16:0, 2-16:1, 3-18:1), lipid particle | triglyceride (1-16:0, 2-16:1, 3-18:1) + H2O -> H+ + oleate + diglyceride (1-16:0, 2-16:1) | lipid particle | 3.1.1.-, 3.1.1.3 | LDH1 or TGL4 or TGL3 or TGL5 | -
DAG lipase (1-16:0, 2-16:1), lipid particle | diglyceride (1-16:0, 2-16:1) + H2O -> H+ + palmitoleate + 1-monoglyceride (16:0) | lipid particle | 3.1.1.3 | TGL3 | -
MAG lipase (1-16:0), lipid particle | H2O + 1-monoglyceride (16:0) -> H+ + palmitate + glycerol | lipid particle | 3.1.1.23 | YJU3 | -
diacylglycerol acyltransferase (1-16:0, 2-18:1, 3-16:0), lipid particle | palmitoyl-CoA + diglyceride (1-16:0, 2-18:1) -> coenzyme A + triglyceride (1-16:0, 2-18:1, 3-16:0) | lipid particle | 2.3.1.20, 2.3.1.22 | DGA1 | -
TAG lipase (1-16:0, 2-18:1, 3-16:0), lipid particle | triglyceride (1-16:0, 2-18:1, 3-16:0) + H2O -> H+ + palmitate + diglyceride (1-16:0, 2-18:1) | lipid particle | 3.1.1.-, 3.1.1.3 | LDH1 or TGL4 or TGL3 or TGL5 | -
diacylglycerol acyltransferase (1-16:0, 2-18:1, 3-16:1), lipid particle | palmitoleoyl-CoA(4-) + diglyceride (1-16:0, 2-18:1) -> coenzyme A + triglyceride (1-16:0, 2-18:1, 3-16:1) | lipid particle | 2.3.1.20, 2.3.1.22 | DGA1 | -
TAG lipase (1-16:0, 2-18:1, 3-16:1), lipid particle | triglyceride (1-16:0, 2-18:1, 3-16:1) + H2O -> H+ + palmitoleate + diglyceride (1-16:0, 2-18:1) | lipid particle | 3.1.1.-, 3.1.1.3 | LDH1 or TGL4 or TGL3 or TGL5 | -
diacylglycerol acyltransferase (1-16:0, 2-18:1, 3-18:0), lipid particle | stearoyl-CoA + diglyceride (1-16:0, 2-18:1) -> coenzyme A + triglyceride (1-16:0, 2-18:1, 3-18:0) | lipid particle | 2.3.1.20, 2.3.1.22 | DGA1 | -
TAG lipase (1-16:0, 2-18:1, 3-18:0), lipid particle | triglyceride (1-16:0, 2-18:1, 3-18:0) + H2O -> H+ + stearate + diglyceride (1-16:0, 2-18:1) | lipid particle | 3.1.1.-, 3.1.1.3 | LDH1 or TGL4 or TGL3 or TGL5 | -
diacylglycerol acyltransferase (1-16:0, 2-18:1, 3-18:1), lipid particle | oleoyl-CoA + diglyceride (1-16:0, 2-18:1) -> coenzyme A + triglyceride (1-16:0, 2-18:1, 3-18:1) | lipid particle | 2.3.1.20, 2.3.1.22 | DGA1 | -
TAG lipase (1-16:0, 2-18:1, 3-18:1), lipid particle | triglyceride (1-16:0, 2-18:1, 3-18:1) + H2O -> H+ + oleate + diglyceride (1-16:0, 2-18:1) | lipid particle | 3.1.1.-, 3.1.1.3 | LDH1 or TGL4 or TGL3 or TGL5 | -
DAG lipase (1-16:0, 2-18:1), lipid particle | diglyceride (1-16:0, 2-18:1) + H2O -> H+ + oleate + 1-monoglyceride (16:0) | lipid particle | 3.1.1.3 | TGL3 | -
diacylglycerol acyltransferase (1-16:1, 2-16:1, 3-16:0), lipid particle | palmitoyl-CoA + diglyceride (1-16:1, 2-16:1) -> coenzyme A + triglyceride (1-16:1, 2-16:1, 3-16:0) | lipid particle | 2.3.1.20, 2.3.1.22 | DGA1 | -
TAG lipase (1-16:1, 2-16:1, 3-16:0), lipid particle | triglyceride (1-16:1, 2-16:1, 3-16:0) + H2O -> H+ + palmitate + diglyceride (1-16:1, 2-16:1) | lipid particle | 3.1.1.-, 3.1.1.3 | LDH1 or TGL4 or TGL3 or TGL5 | -
diacylglycerol acyltransferase (1-16:1, 2-16:1, 3-16:1), lipid particle | palmitoleoyl-CoA(4-) + diglyceride (1-16:1, 2-16:1) -> coenzyme A + triglyceride (1-16:1, 2-16:1, 3-16:1) | lipid particle | 2.3.1.20, 2.3.1.22 | DGA1 | -
TAG lipase (1-16:1, 2-16:1, 3-16:1), lipid particle | triglyceride (1-16:1, 2-16:1, 3-16:1) + H2O -> H+ + palmitoleate + diglyceride (1-16:1, 2-16:1) | lipid particle | 3.1.1.-, 3.1.1.3 | LDH1 or TGL4 or TGL3 or TGL5 | -
diacylglycerol acyltransferase (1-16:1, 2-16:1, 3-18:0), lipid particle | stearoyl-CoA + diglyceride (1-16:1, 2-16:1) -> coenzyme A + triglyceride (1-16:1, 2-16:1, 3-18:0) | lipid particle | 2.3.1.20, 2.3.1.22 | DGA1 | -
TAG lipase (1-16:1, 2-16:1, 3-18:0), lipid particle | triglyceride (1-16:1, 2-16:1, 3-18:0) + H2O -> H+ + stearate + diglyceride (1-16:1, 2-16:1) | lipid particle | 3.1.1.-, 3.1.1.3 | LDH1 or TGL4 or TGL3 or TGL5 | -
diacylglycerol acyltransferase (1-16:1, 2-16:1, 3-18:1), lipid particle | oleoyl-CoA + diglyceride (1-16:1, 2-16:1) -> coenzyme A + triglyceride (1-16:1, 2-16:1, 3-18:1) | lipid particle | 2.3.1.20, 2.3.1.22 | DGA1 | -
TAG lipase (1-16:1, 2-16:1, 3-18:1), lipid particle | triglyceride (1-16:1, 2-16:1, 3-18:1) + H2O -> H+ + oleate + diglyceride (1-16:1, 2-16:1) | lipid particle | 3.1.1.-, 3.1.1.3 | LDH1 or TGL4 or TGL3 or TGL5 | -
DAG lipase (1-16:1, 2-16:1), lipid particle | diglyceride (1-16:1, 2-16:1) + H2O -> H+ + palmitoleate + 1-monoglyceride (16:1) | lipid particle | 3.1.1.3 | ATG15 or TGL3 | -
MAG lipase (1-16:1), lipid particle | H2O + 1-monoglyceride (16:1) -> H+ + palmitoleate + glycerol | lipid particle | 3.1.1.23 | YJU3 | -
diacylglycerol acyltransferase (1-16:1, 2-18:1, 3-16:0), lipid particle | palmitoyl-CoA + diglyceride (1-16:1, 2-18:1) -> coenzyme A + triglyceride (1-16:1, 2-18:1, 3-16:0) | lipid particle | 2.3.1.20, 2.3.1.22 | DGA1 | -
TAG lipase (1-16:1, 2-18:1, 3-16:0), lipid particle | triglyceride (1-16:1, 2-18:1, 3-16:0) + H2O -> H+ + palmitate + diglyceride (1-16:1, 2-18:1) | lipid particle | 3.1.1.-, 3.1.1.3 | LDH1 or TGL4 or TGL3 or TGL5 | -
diacylglycerol acyltransferase (1-16:1, 2-18:1, 3-16:1), lipid particle | palmitoleoyl-CoA(4-) + diglyceride (1-16:1, 2-18:1) -> coenzyme A + triglyceride (1-16:1, 2-18:1, 3-16:1) | lipid particle | 2.3.1.20, 2.3.1.22 | DGA1 | -
TAG lipase (1-16:1, 2-18:1, 3-16:1), lipid particle | triglyceride (1-16:1, 2-18:1, 3-16:1) + H2O -> H+ + palmitoleate + diglyceride (1-16:1, 2-18:1) | lipid particle | 3.1.1.-, 3.1.1.3 | LDH1 or TGL4 or TGL3 or TGL5 | -
diacylglycerol acyltransferase (1-16:1, 2-18:1, 3-18:0), lipid particle | stearoyl-CoA + diglyceride (1-16:1, 2-18:1) -> coenzyme A + triglyceride (1-16:1, 2-18:1, 3-18:0) | lipid particle | 2.3.1.20, 2.3.1.22 | DGA1 | -
TAG lipase (1-16:1, 2-18:1, 3-18:0), lipid particle | triglyceride (1-16:1, 2-18:1, 3-18:0) + H2O -> H+ + stearate + diglyceride (1-16:1, 2-18:1) | lipid particle | 3.1.1.-, 3.1.1.3 | LDH1 or TGL4 or TGL3 or TGL5 | -
diacylglycerol acyltransferase (1-16:1, 2-18:1, 3-18:1), lipid particle | oleoyl-CoA + diglyceride (1-16:1, 2-18:1) -> coenzyme A + triglyceride (1-16:1, 2-18:1, 3-18:1) | lipid particle | 2.3.1.20, 2.3.1.22 | DGA1 | -
TAG lipase (1-16:1, 2-18:1, 3-18:1), lipid particle | triglyceride (1-16:1, 2-18:1, 3-18:1) + H2O -> H+ + oleate + diglyceride (1-16:1, 2-18:1) | lipid particle | 3.1.1.-, 3.1.1.3 | LDH1 or TGL4 or TGL3 or TGL5 | -
DAG lipase (1-16:1, 2-18:1), lipid particle | diglyceride (1-16:1, 2-18:1) + H2O -> H+ + oleate + 1-monoglyceride (16:1) | lipid particle | 3.1.1.3 | TGL3 | -
diacylglycerol acyltransferase (1-18:0, 2-16:1, 3-16:0), lipid particle | palmitoyl-CoA + diglyceride (1-18:0, 2-16:1) -> coenzyme A + triglyceride (1-18:0, 2-16:1, 3-16:0) | lipid particle | 2.3.1.20, 2.3.1.22 | DGA1 | -
TAG lipase (1-18:0, 2-16:1, 3-16:0), lipid particle | triglyceride (1-18:0, 2-16:1, 3-16:0) + H2O -> H+ + palmitate + diglyceride (1-18:0, 2-16:1) | lipid particle | 3.1.1.-, 3.1.1.3 | LDH1 or TGL4 or TGL3 or TGL5 | -
diacylglycerol acyltransferase (1-18:0, 2-16:1, 3-16:1), lipid particle | palmitoleoyl-CoA(4-) + diglyceride (1-18:0, 2-16:1) -> coenzyme A + triglyceride (1-18:0, 2-16:1, 3-16:1) | lipid particle | 2.3.1.20, 2.3.1.22 | DGA1 | -
TAG lipase (1-18:0, 2-16:1, 3-16:1), lipid particle | triglyceride (1-18:0, 2-16:1, 3-16:1) + H2O -> H+ + palmitoleate + diglyceride (1-18:0, 2-16:1) | lipid particle | 3.1.1.-, 3.1.1.3 | LDH1 or TGL4 or TGL3 or TGL5 | -
diacylglycerol acyltransferase (1-18:0, 2-16:1, 3-18:0), lipid particle | stearoyl-CoA + diglyceride (1-18:0, 2-16:1) -> coenzyme A + triglyceride (1-18:0, 2-16:1, 3-18:0) | lipid particle | 2.3.1.20, 2.3.1.22 | DGA1 | -
TAG lipase (1-18:0, 2-16:1, 3-18:0), lipid particle | triglyceride (1-18:0, 2-16:1, 3-18:0) + H2O -> H+ + stearate + diglyceride (1-18:0, 2-16:1) | lipid particle | 3.1.1.-, 3.1.1.3 | LDH1 or TGL4 or TGL3 or TGL5 | -
diacylglycerol acyltransferase (1-18:0, 2-16:1, 3-18:1), lipid particle | oleoyl-CoA + diglyceride (1-18:0, 2-16:1) -> coenzyme A + triglyceride (1-18:0, 2-16:1, 3-18:1) | lipid particle | 2.3.1.20, 2.3.1.22 | DGA1 | -
TAG lipase (1-18:0, 2-16:1, 3-18:1), lipid particle | triglyceride (1-18:0, 2-16:1, 3-18:1) + H2O -> H+ + oleate + diglyceride (1-18:0, 2-16:1) | lipid particle | 3.1.1.-, 3.1.1.3 | LDH1 or TGL4 or TGL3 or TGL5 | -
DAG lipase (1-18:0, 2-16:1), lipid particle | diglyceride (1-18:0, 2-16:1) + H2O -> H+ + palmitoleate + 1-monoglyceride (18:0) | lipid particle | 3.1.1.3 | TGL3 | -
MAG lipase (1-18:0), lipid particle | H2O + 1-monoglyceride (18:0) -> H+ + stearate + glycerol | lipid particle | 3.1.1.23 | YJU3 | -
diacylglycerol acyltransferase (1-18:0, 2-18:1, 3-16:0), lipid particle | palmitoyl-CoA + diglyceride (1-18:0, 2-18:1) -> coenzyme A + triglyceride (1-18:0, 2-18:1, 3-16:0) | lipid particle | 2.3.1.20, 2.3.1.22 | DGA1 | -
TAG lipase (1-18:0, 2-18:1, 3-16:0), lipid particle | triglyceride (1-18:0, 2-18:1, 3-16:0) + H2O -> H+ + palmitate + diglyceride (1-18:0, 2-18:1) | lipid particle | 3.1.1.-, 3.1.1.3 | LDH1 or TGL4 or TGL3 or TGL5 | -
diacylglycerol acyltransferase (1-18:0, 2-18:1, 3-16:1), lipid particle | palmitoleoyl-CoA(4-) + diglyceride (1-18:0, 2-18:1) -> coenzyme A + triglyceride (1-18:0, 2-18:1, 3-16:1) | lipid particle | 2.3.1.20, 2.3.1.22 | DGA1 | -
TAG lipase (1-18:0, 2-18:1, 3-16:1), lipid particle | triglyceride (1-18:0, 2-18:1, 3-16:1) + H2O -> H+ + palmitoleate + diglyceride (1-18:0, 2-18:1) | lipid particle | 3.1.1.-, 3.1.1.3 | LDH1 or TGL4 or TGL3 or TGL5 | -
diacylglycerol acyltransferase (1-18:0, 2-18:1, 3-18:0), lipid particle | stearoyl-CoA + diglyceride (1-18:0, 2-18:1) -> coenzyme A + triglyceride (1-18:0, 2-18:1, 3-18:0) | lipid particle | 2.3.1.20, 2.3.1.22 | DGA1 | -
TAG lipase (1-18:0, 2-18:1, 3-18:0), lipid particle | triglyceride (1-18:0, 2-18:1, 3-18:0) + H2O -> H+ + stearate + diglyceride (1-18:0, 2-18:1) | lipid particle | 3.1.1.-, 3.1.1.3 | LDH1 or TGL4 or TGL3 or TGL5 | -
diacylglycerol acyltransferase (1-18:0, 2-18:1, 3-18:1), lipid particle | oleoyl-CoA + diglyceride (1-18:0, 2-18:1) -> coenzyme A + triglyceride (1-18:0, 2-18:1, 3-18:1) | lipid particle | 2.3.1.20, 2.3.1.22 | DGA1 | -
TAG lipase (1-18:0, 2-18:1, 3-18:1), lipid particle | triglyceride (1-18:0, 2-18:1, 3-18:1) + H2O -> H+ + oleate + diglyceride (1-18:0, 2-18:1) | lipid particle | 3.1.1.-, 3.1.1.3 | LDH1 or TGL4 or TGL3 or TGL5 | -
DAG lipase (1-18:0, 2-18:1), lipid particle | diglyceride (1-18:0, 2-18:1) + H2O -> H+ + oleate + 1-monoglyceride (18:0) | lipid particle | 3.1.1.3 | TGL3 | -
diacylglycerol acyltransferase (1-18:1, 2-16:1, 3-16:0), lipid particle | palmitoyl-CoA + diglyceride (1-18:1, 2-16:1) -> coenzyme A + triglyceride (1-18:1, 2-16:1, 3-16:0) | lipid particle | 2.3.1.20, 2.3.1.22 | DGA1 | -
TAG lipase (1-18:1, 2-16:1, 3-16:0), lipid particle | triglyceride (1-18:1, 2-16:1, 3-16:0) + H2O -> H+ + palmitate + diglyceride (1-18:1, 2-16:1) | lipid particle | 3.1.1.-, 3.1.1.3 | LDH1 or TGL4 or TGL3 or TGL5 | -
diacylglycerol acyltransferase (1-18:1, 2-16:1, 3-16:1), lipid particle | palmitoleoyl-CoA(4-) + diglyceride (1-18:1, 2-16:1) -> coenzyme A + triglyceride (1-18:1, 2-16:1, 3-16:1) | lipid particle | 2.3.1.20, 2.3.1.22 | DGA1 | -
TAG lipase (1-18:1, 2-16:1, 3-16:1), lipid particle | triglyceride (1-18:1, 2-16:1, 3-16:1) + H2O -> H+ + palmitoleate + diglyceride (1-18:1, 2-16:1) | lipid particle | 3.1.1.-, 3.1.1.3 | LDH1 or TGL4 or TGL3 or TGL5 | -
diacylglycerol acyltransferase (1-18:1, 2-16:1, 3-18:0), lipid particle | stearoyl-CoA + diglyceride (1-18:1, 2-16:1) -> coenzyme A + triglyceride (1-18:1, 2-16:1, 3-18:0) | lipid particle | 2.3.1.20, 2.3.1.22 | DGA1 | -
TAG lipase (1-18:1, 2-16:1, 3-18:0), lipid particle | triglyceride (1-18:1, 2-16:1, 3-18:0) + H2O -> H+ + stearate + diglyceride (1-18:1, 2-16:1) | lipid particle | 3.1.1.-, 3.1.1.3 | LDH1 or TGL4 or TGL3 or TGL5 | -
diacylglycerol acyltransferase (1-18:1, 2-16:1, 3-18:1), lipid particle | oleoyl-CoA + diglyceride (1-18:1, 2-16:1) -> coenzyme A + triglyceride (1-18:1, 2-16:1, 3-18:1) | lipid particle | 2.3.1.20, 2.3.1.22 | DGA1 | -
TAG lipase (1-18:1, 2-16:1, 3-18:1), lipid particle | triglyceride (1-18:1, 2-16:1, 3-18:1) + H2O -> H+ + oleate + diglyceride (1-18:1, 2-16:1) | lipid particle | 3.1.1.-, 3.1.1.3 | LDH1 or TGL4 or TGL3 or TGL5 | -
DAG lipase (1-18:1, 2-16:1), lipid particle | diglyceride (1-18:1, 2-16:1) + H2O -> H+ + palmitoleate + 1-monoglyceride (18:1) | lipid particle | 3.1.1.3 | TGL3 | -
MAG lipase (1-18:1), lipid particle | H2O + 1-monoglyceride (18:1) -> H+ + oleate + glycerol | lipid particle | 3.1.1.23 | YJU3 | -
diacylglycerol acyltransferase (1-18:1, 2-18:1, 3-16:0), lipid particle | palmitoyl-CoA + diglyceride (1-18:1, 2-18:1) -> coenzyme A + triglyceride (1-18:1, 2-18:1, 3-16:0) | lipid particle | 2.3.1.20, 2.3.1.22 | DGA1 | -
TAG lipase (1-18:1, 2-18:1, 3-16:0), lipid particle | triglyceride (1-18:1, 2-18:1, 3-16:0) + H2O -> H+ + palmitate + diglyceride (1-18:1, 2-18:1) | lipid particle | 3.1.1.-, 3.1.1.3 | LDH1 or TGL4 or TGL3 or TGL5 | -
diacylglycerol acyltransferase (1-18:1, 2-18:1, 3-16:1), lipid particle | palmitoleoyl-CoA(4-) + diglyceride (1-18:1, 2-18:1) -> coenzyme A + triglyceride (1-18:1, 2-18:1, 3-16:1) | lipid particle | 2.3.1.20, 2.3.1.22 | DGA1 | -
TAG lipase (1-18:1, 2-18:1, 3-16:1), lipid particle | triglyceride (1-18:1, 2-18:1, 3-16:1) + H2O -> H+ + palmitoleate + diglyceride (1-18:1, 2-18:1) | lipid particle | 3.1.1.-, 3.1.1.3 | LDH1 or TGL4 or TGL3 or TGL5 | -
diacylglycerol acyltransferase (1-18:1, 2-18:1, 3-18:0), lipid particle | stearoyl-CoA + diglyceride (1-18:1, 2-18:1) -> coenzyme A + triglyceride (1-18:1, 2-18:1, 3-18:0) | lipid particle | 2.3.1.20, 2.3.1.22 | DGA1 | -
TAG lipase (1-18:1, 2-18:1, 3-18:0), lipid particle | triglyceride (1-18:1, 2-18:1, 3-18:0) + H2O -> H+ + stearate + diglyceride (1-18:1, 2-18:1) | lipid particle | 3.1.1.-, 3.1.1.3 | LDH1 or TGL4 or TGL3 or TGL5 | -
diacylglycerol acyltransferase (1-18:1, 2-18:1, 3-18:1), lipid particle | oleoyl-CoA + diglyceride (1-18:1, 2-18:1) -> coenzyme A + triglyceride (1-18:1, 2-18:1, 3-18:1) | lipid particle | 2.3.1.20, 2.3.1.22 | DGA1 | -
TAG lipase (1-18:1, 2-18:1, 3-18:1), lipid particle | triglyceride (1-18:1, 2-18:1, 3-18:1) + H2O -> H+ + oleate + diglyceride (1-18:1, 2-18:1) | lipid particle | 3.1.1.-, 3.1.1.3 | LDH1 or TGL4 or TGL3 or TGL5 | -
DAG lipase (1-18:1, 2-18:1), lipid particle | diglyceride (1-18:1, 2-18:1) + H2O -> H+ + oleate + 1-monoglyceride (18:1) | lipid particle | 3.1.1.3 | TGL3 | -